Organism: Brachybacterium faecium DSM 4810. Proteins placed by automatic annotation (unreviewed entries).

Sub-pathway: L-histidine from 5-phospho-alpha-D-ribose 1-diphosphate
Step 1 of 9: ATP phosphoribosyltransferase (EC 2.4.2.17). Genes: hisG (Bfae_16070, C7MCX8)
  1-(5-phospho-beta-D-ribosyl)-ATP + diphosphate = 5-phospho-alpha-D-ribose 1-diphosphate + ATP [RHEA:18473]
Step 2 of 9: phosphoribosyl-ATP diphosphatase (EC 3.6.1.31). Genes: hisE (Bfae_16080, C7MCX9)
  1-(5-phospho-beta-D-ribosyl)-ATP + H2O = 1-(5-phospho-beta-D-ribosyl)-5'-AMP + diphosphate + H(+) [RHEA:22828]
Step 3 of 9: phosphoribosyl-AMP cyclohydrolase (EC 3.5.4.19); phosphoribosyl-ATP diphosphatase (EC 3.6.1.31). Genes: hisI (Bfae_14840, C7MCK8)
  1-(5-phospho-beta-D-ribosyl)-5'-AMP + H2O = 1-(5-phospho-beta-D-ribosyl)-5-[(5-phospho-beta-D-ribosylamino)methylideneamino]imidazole-4-carboxamide [RHEA:20049]
  1-(5-phospho-beta-D-ribosyl)-ATP + H2O = 1-(5-phospho-beta-D-ribosyl)-5'-AMP + diphosphate + H(+) [RHEA:22828]
Step 4 of 9: 1-(5-phosphoribosyl)-5-[(5-phosphoribosylamino)methylideneamino]imidazole-4-carboxamide isomerase (EC 5.3.1.16). Genes: hisA (Bfae_21950, C7MEI9)
  1-(5-phospho-beta-D-ribosyl)-5-[(5-phospho-beta-D-ribosylamino)methylideneamino]imidazole-4-carboxamide = 5-[(5-phospho-1-deoxy-D-ribulos-1-ylimino)methylamino]-1-(5-phospho-beta-D-ribosyl)imidazole-4-carboxamide [RHEA:15469]
Step 5 of 9: imidazole glycerol-phosphate synthase (EC 4.3.2.10). Genes: hisF (Bfae_14390, C7MCG3)
  5-[(5-phospho-1-deoxy-D-ribulos-1-ylimino)methylamino]-1-(5-phospho-beta-D-ribosyl)imidazole-4-carboxamide + L-glutamine = D-erythro-1-(imidazol-4-yl)glycerol 3-phosphate + 5-amino-1-(5-phospho-beta-D-ribosyl)imidazole-4-carboxamide + L-glutamate + H(+) [RHEA:24793]
Step 5 of 9: imidazole glycerol-phosphate synthase (EC 4.3.2.10); glutaminase (EC 3.5.1.2). Genes: hisH (Bfae_21970, C7MEJ1)
  5-[(5-phospho-1-deoxy-D-ribulos-1-ylimino)methylamino]-1-(5-phospho-beta-D-ribosyl)imidazole-4-carboxamide + L-glutamine = D-erythro-1-(imidazol-4-yl)glycerol 3-phosphate + 5-amino-1-(5-phospho-beta-D-ribosyl)imidazole-4-carboxamide + L-glutamate + H(+) [RHEA:24793]
  L-glutamine + H2O = L-glutamate + NH4(+) [RHEA:15889]
Step 6 of 9: imidazoleglycerol-phosphate dehydratase (EC 4.2.1.19). Genes: hisB (Bfae_21990, C7MEJ3)
  D-erythro-1-(imidazol-4-yl)glycerol 3-phosphate = 3-(imidazol-4-yl)-2-oxopropyl phosphate + H2O [RHEA:11040]
Step 7 of 9: histidinol-phosphate transaminase (EC 2.6.1.9). Genes: hisC (Bfae_22000, C7MEJ4)
  L-histidinol phosphate + 2-oxoglutarate = 3-(imidazol-4-yl)-2-oxopropyl phosphate + L-glutamate [RHEA:23744]
Step 8 of 9: histidinol-phosphatase (EC 3.1.3.15). Genes: Bfae_02750 (C7MG34)
  L-histidinol phosphate + H2O = L-histidinol + phosphate [RHEA:14465]
Step 9 of 9: histidinol dehydrogenase (EC 1.1.1.23). Genes: hisD (Bfae_22020, C7MEJ6)
  L-histidinol + 2 NAD(+) + H2O = L-histidine + 2 NADH + 3 H(+) [RHEA:20641]

Pathway: L-histidine biosynthesis (amino-acid biosynthesis) in Brachybacterium faecium DSM 4810.
